Ribosome - Shinella oryzae
KEGG pathway soj03010
Organism: Shinella oryzae (Prokaryotes > Bacteria > Alphaproteobacteria > Shinella)
Derived from the reference map by orthology, which does not show that the pathway is active here.
Only part of this genome's gene assignments is listed here.
Class: Genetic Information Processing > Translation

## Genes
rplA (K6301_05880): large subunit ribosomal protein L1 [K02863]
rplJ (K6301_05885): large subunit ribosomal protein L10 [K02864]
rplK (K6301_05875): large subunit ribosomal protein L11 [K02867]
rplM (K6301_05175): large subunit ribosomal protein L13 [K02871]
rplN (K6301_05985): large subunit ribosomal protein L14 [K02874]
rplO (K6301_06030): large subunit ribosomal protein L15 [K02876]
rplP (K6301_05970): large subunit ribosomal protein L16 [K02878]
rplQ (K6301_06060): large subunit ribosomal protein L17 [K02879]
rplR (K6301_06015): large subunit ribosomal protein L18 [K02881]
rplS (K6301_13925): large subunit ribosomal protein L19 [K02884]
rplB (K6301_05950): large subunit ribosomal protein L2 [K02886]
rplT (K6301_00430): large subunit ribosomal protein L20 [K02887]
rplU (K6301_14640): large subunit ribosomal protein L21 [K02888]
rplV (K6301_05960): large subunit ribosomal protein L22 [K02890]
rplX (K6301_05990): large subunit ribosomal protein L24 [K02895]
K6301_10170: 50S ribosomal protein L25/general stress protein Ctc [K02897]
rpmA (K6301_14645): large subunit ribosomal protein L27 [K02899]
rpmB (K6301_13235): large subunit ribosomal protein L28 [K02902]
rpmC (K6301_05975): large subunit ribosomal protein L29 [K02904]
rplC (K6301_05935): large subunit ribosomal protein L3 [K02906]
rpmD (K6301_06025): large subunit ribosomal protein L30 [K02907]
rpmE (K6301_11670): large subunit ribosomal protein L31 [K02909]
rpmF (K6301_14175): large subunit ribosomal protein L32 [K02911]
rpmG (K6301_05570): large subunit ribosomal protein L33 [K02913]
rpmH (K6301_00600): large subunit ribosomal protein L34 [K02914]
rpmI (K6301_00435): large subunit ribosomal protein L35 [K02916]
ykgO (K6301_11735): large subunit ribosomal protein L36 [K02919]
rplD (K6301_05940): large subunit ribosomal protein L4 [K02926]
rplE (K6301_05995): large subunit ribosomal protein L5 [K02931]
rplF (K6301_06010): large subunit ribosomal protein L6 [K02933]
rplL (K6301_05890): large subunit ribosomal protein L7/L12 [K02935]
rplI (K6301_04665): large subunit ribosomal protein L9 [K02939]
rpsA (K6301_01365): small subunit ribosomal protein S1 [K02945]
rpsJ (K6301_05930): small subunit ribosomal protein S10 [K02946]
rpsK (K6301_06050): small subunit ribosomal protein S11 [K02948]
rpsL (K6301_05910): small subunit ribosomal protein S12 [K02950]
rpsM (K6301_06045): small subunit ribosomal protein S13 [K02952]
rpsN (K6301_06000): small subunit ribosomal protein S14 [K02954]
rpsO (K6301_01280): small subunit ribosomal protein S15 [K02956]
rpsP (K6301_13905): small subunit ribosomal protein S16 [K02959]
rpsQ (K6301_05980): small subunit ribosomal protein S17 [K02961]
rpsR (K6301_04675): small subunit ribosomal protein S18 [K02963]
rpsS (K6301_05955): small subunit ribosomal protein S19 [K02965]
rpsB (K6301_06475): small subunit ribosomal protein S2 [K02967]
rpsT (K6301_16210): small subunit ribosomal protein S20 [K02968]
rpsU (K6301_00880): small subunit ribosomal protein S21 [K02970]
rpsU (K6301_12015): small subunit ribosomal protein S21 [K02970]
rpsC (K6301_05965): small subunit ribosomal protein S3 [K02982]
rpsD (K6301_07815): small subunit ribosomal protein S4 [K02986]
rpsE (K6301_06020): small subunit ribosomal protein S5 [K02988]
rpsF (K6301_04680): small subunit ribosomal protein S6 [K02990]
rpsG (K6301_05915): small subunit ribosomal protein S7 [K02992]
rpsH (K6301_06005): small subunit ribosomal protein S8 [K02994]
rpsI (K6301_05170): small subunit ribosomal protein S9 [K02996]
